GnRH signaling pathway - Emydura macquarii macquarii (eastern short-necked turtle)
KEGG pathway emq04912
Organism: Emydura macquarii macquarii (eastern short-necked turtle) (Eukaryotes > Animals > Reptiles > Testudines)
Genes are placed on KEGG's reference pathway by orthology. The organism may not use every step.
Only part of this genome's gene assignments is listed here.
Class: Organismal Systems > Endocrine system

Gonadotropin-releasing hormone (GnRH) secretion from the hypothalamus acts upon its receptor in the anterior pituitary to regulate the production and release of the gonadotropins, LH and FSH. The GnRHR is coupled to Gq/11 proteins to activate phospholipase C which transmits its signal to diacylglycerol (DAG) and inositol 1,4,5-trisphosphate (IP3). DAG activates the intracellular protein kinase C (PKC) pathway and IP3 stimulates release of intracellular calcium. In addition to the classical Gq/11, coupling of Gs is occasionally observed in a cell-specific fashion. Signaling downstream of protein kinase C (PKC) leads to transactivation of the epidermal growth factor (EGF) receptor and activation of mitogen-activated protein kinases (MAPKs), including extracellular-signal-regulated kinase (ERK), Jun N-terminal kinase (JNK) and p38 MAPK. Active MAPKs translocate to the nucleus, resulting in activation of transcription factors and rapid induction of early genes.

[Interactions and regulation (reference wiring, genes placed by orthology)]
137167361 [GNRHR] activates GNAS and GNA11/137167121 [GNAQ].
GNAS activates ADCY1 group (ADCY1, ADCY2, ADCY3, ADCY4, ADCY5, ADCY6, ADCY7, ADCY8, ADCY9).
ADCY1 group is linked to PRKACB/PRKACA via 3',5'-Cyclic AMP.
PRKACB/PRKACA activates ATF4 by phosphorylation.
GNA11/137167121 [GNAQ] activates PLCB3 group (PLCB3, PLCB2, PLCB4, PLCB1).
PLCB3 group is linked to ITPR1/ITPR2 via D-myo-Inositol 1,4,5-trisphosphate.
PLCB3 group is linked to PRKCA/PRKCB/PRKCD via Diacylglycerol.
ITPR1/ITPR2 is linked to CALML4 group (CALML4, CALM1, CALM3, CALM2, CALML6, 137144522 [CALM], 137163117 [CALM]) via Calcium cation.
CALML4 group activates CAMK2G group (CAMK2G, CAMK2B, CAMK2D, CAMK2A).
PRKCA/PRKCB/PRKCD acts indirectly on MAP3K2 group (MAP3K2, MAP3K3, MAP3K4, 137165087 [MAP3K3]), MAPK7, PLD1/PLD2, SRC, PTK2B and MMP14.
PRKCA/PRKCB/PRKCD activates RAF1 by phosphorylation.
MAP3K2 group activates MAP2K3 by phosphorylation.
MAP2K3 activates MAPK14 group (MAPK14, MAPK13, MAPK11, MAPK12) by phosphorylation.
MMP14 binds MMP2.
SRC acts indirectly on CDC42.
SRC activates EGFR by phosphorylation.
SRC indirectly activates KRAS/NRAS/137155852 [KRAS].
EGFR activates GRB2.
GRB2 activates SOS1/SOS2.
SOS1/SOS2 activates KRAS/NRAS/137155852 [KRAS].
KRAS/NRAS/137155852 [KRAS] activates RAF1.
RAF1 activates MAP2K1/MAP2K2 by phosphorylation.
MAP2K1/MAP2K2 activates MAPK1/MAPK3 by phosphorylation.
MAPK1/MAPK3 activates ELK1 and EGR1 by phosphorylation.
MAP2K4/MAP2K7 activates MAPK8/MAPK10/MAPK9 by phosphorylation.
MAPK8/MAPK10/MAPK9 activates JUN by phosphorylation.

[Genes]
PLD1 (137145693): phospholipase D1/2 [K01115; EC 3.1.4.4]
PLD2 (137158614): phospholipase D1/2 [K01115; EC 3.1.4.4]
MMP2 (137155229): matrix metalloproteinase-2 (gelatinase A) [K01398; EC 3.4.24.24]
137144522: calmodulin [K02183]
CALML4 (137158301): calmodulin [K02183]
CALM1 (137158528): calmodulin [K02183]
CALM3 (137158855): calmodulin [K02183]
137163117: calmodulin [K02183]
CALM2 (137164316): calmodulin [K02183]
CALML6 (137165765): calmodulin [K02183]
PRKCA (137152605): classical protein kinase C alpha type [K02677; EC 2.7.11.13]
SOS1 (137143256): son of sevenless [K03099]
SOS2 (137157480): son of sevenless [K03099]
137167361: gonadotropin-releasing hormone II receptor-like [K04280]
PRKACB (137146921): protein kinase A [K04345; EC 2.7.11.11]
PRKACA (137163540): protein kinase A [K04345; EC 2.7.11.11]
EGFR (137154619): epidermal growth factor receptor [K04361; EC 2.7.10.1]
GRB2 (137152701): growth factor receptor-bound protein 2 [K04364]
RAF1 (137150084): RAF proto-oncogene serine/threonine-protein kinase [K04366; EC 2.7.11.1]
MAP2K1 (137158024): mitogen-activated protein kinase kinase 1 [K04368; EC 2.7.12.2]
MAP2K2 (137159703): mitogen-activated protein kinase kinase 2 [K04369; EC 2.7.12.2]
MAPK1 (137147572): mitogen-activated protein kinase 1/3 [K04371; EC 2.7.11.24]
MAPK3 (137163585): mitogen-activated protein kinase 1/3 [K04371; EC 2.7.11.24]
ATF4 (137160738): cyclic AMP-dependent transcription factor ATF-4 [K04374]
ELK1 (137155794): ETS domain-containing protein Elk-1 [K04375]
CDC42 (137165167): cell division control protein 42 [K04393]
MAP3K2 (137167774): mitogen-activated protein kinase kinase kinase 2 [K04420; EC 2.7.11.25]
MAP3K3 (137148337): mitogen-activated protein kinase kinase kinase 3 [K04421; EC 2.7.11.25]
137165087: mitogen-activated protein kinase kinase kinase 3 [K04421; EC 2.7.11.25]
MAP3K4 (137161509): mitogen-activated protein kinase kinase kinase 4 [K04428; EC 2.7.11.25]
MAP2K4 (137152784): mitogen-activated protein kinase kinase 4 [K04430; EC 2.7.12.2]
MAP2K7 (137163545): mitogen-activated protein kinase kinase 7 [K04431; EC 2.7.12.2]
MAP2K3 (137144154): mitogen-activated protein kinase kinase 3 [K04432; EC 2.7.12.2]
MAPK8 (137147139): mitogen-activated protein kinase 8/9/10 (c-Jun N-terminal kinase) [K04440; EC 2.7.11.24]
MAPK10 (137159006): mitogen-activated protein kinase 8/9/10 (c-Jun N-terminal kinase) [K04440; EC 2.7.11.24]
MAPK9 (137165487): mitogen-activated protein kinase 8/9/10 (c-Jun N-terminal kinase) [K04440; EC 2.7.11.24]
MAPK14 (137142463): p38 MAP kinase [K04441; EC 2.7.11.24]
MAPK13 (137142476): p38 MAP kinase [K04441; EC 2.7.11.24]
MAPK11 (137163888): p38 MAP kinase [K04441; EC 2.7.11.24]
MAPK12 (137163890): p38 MAP kinase [K04441; EC 2.7.11.24]
JUN (137145048): transcription factor AP-1 [K04448]
MAPK7 (137144755): mitogen-activated protein kinase 7 [K04464; EC 2.7.11.24]
CAMK2G (137146290): calcium/calmodulin-dependent protein kinase (CaM kinase) II [K04515; EC 2.7.11.17]
CAMK2B (137147921): calcium/calmodulin-dependent protein kinase (CaM kinase) II [K04515; EC 2.7.11.17]
CAMK2D (137160221): calcium/calmodulin-dependent protein kinase (CaM kinase) II [K04515; EC 2.7.11.17]
CAMK2A (137165617): calcium/calmodulin-dependent protein kinase (CaM kinase) II [K04515; EC 2.7.11.17]
GNAS (137157049): guanine nucleotide-binding protein G(s) subunit alpha [K04632]
137167121: guanine nucleotide-binding protein G(q) subunit alpha [K04634]
GNA11 (137160216): guanine nucleotide-binding protein subunit alpha-11 [K04635]
CACNA1C (137145465): voltage-dependent calcium channel L type alpha-1C [K04850]
CACNA1D (137150322): voltage-dependent calcium channel L type alpha-1D [K04851]
CACNA1S (137142430): voltage-dependent calcium channel L type alpha-1S [K04857]
ITPR1 (137150443): inositol 1,4,5-triphosphate receptor type 1 [K04958]
ITPR2 (137160625): inositol 1,4,5-triphosphate receptor type 2 [K04959]
FSHB (137142656): follitropin subunit beta [K05250]
SRC (137157154): tyrosine-protein kinase Src [K05704; EC 2.7.10.2]
PLCB3 (137150250): phosphatidylinositol phospholipase C, beta [K05858; EC 3.1.4.11]
PLCB2 (137159698): phosphatidylinositol phospholipase C, beta [K05858; EC 3.1.4.11]
PLCB4 (137164429): phosphatidylinositol phospholipase C, beta [K05858; EC 3.1.4.11]
PLCB1 (137164432): phosphatidylinositol phospholipase C, beta [K05858; EC 3.1.4.11]
PTK2B (137142080): focal adhesion kinase 2 [K05871; EC 2.7.10.2]
PRKCD (137166368): novel protein kinase C delta type [K06068; EC 2.7.11.13]
MMP14 (137143345): matrix metalloproteinase-14 (membrane-inserted) [K07763; EC 3.4.24.80]
137155852: GTPase KRas [K07827]
KRAS (137160619): GTPase KRas [K07827]
NRAS (137160267): GTPase NRas [K07828]
ADCY1 (137154607): adenylate cyclase 1 [K08041; EC 4.6.1.1]
ADCY2 (137167317): adenylate cyclase 2 [K08042; EC 4.6.1.1]
ADCY3 (137142083): adenylate cyclase 3 [K08043; EC 4.6.1.1]
ADCY4 (137149824): adenylate cyclase 4 [K08044; EC 4.6.1.1]
ADCY5 (137153824): adenylate cyclase 5 [K08045; EC 4.6.1.1]
ADCY6 (137140979): adenylate cyclase 6 [K08046; EC 4.6.1.1]
ADCY7 (137154916): adenylate cyclase 7 [K08047; EC 4.6.1.1]
ADCY8 (137141459): adenylate cyclase 8 [K08048; EC 4.6.1.1]
ADCY9 (137155113): adenylate cyclase 9 [K08049; EC 4.6.1.1]
CGA (137161432): glycoprotein hormones alpha chain [K08522]
EGR1 (137144418): early growth response protein 1 [K09203]
PRKCB (137144142): classical protein kinase C beta type [K19662; EC 2.7.11.13]
